# Bacterial invasion of epithelial cells - Trichosurus vulpecula (common brushtail)
KEGG pathway tvp05100
Organism: Trichosurus vulpecula (common brushtail) (Eukaryotes > Animals > Mammals > other Metatheria)
Genes are placed on KEGG's reference pathway by orthology. The organism may not use every step.
Class: Human Diseases > Infectious disease: bacterial

Interactions and regulation (reference wiring, genes placed by orthology):
  118841911 [CDH1] activates CTNNB1.
  CTNNB1 is linked to CTNNA3/CTNNA1 and ARHGAP10 (relation type not given).
  ARHGAP10 activates 118838371 [ACTB_G1].
  CBL ubiquitinates MET.
  MET phosphorylates GAB1.
  GAB1 activates PIK3R2 group (PIK3R2, PIK3R1, PIK3CD, PIK3CB, PIK3CA, 118848204 [PIK3R1_2_3]) and CRKL/CRK.
  CRKL/CRK activates DOCK1.
  DOCK1 activates RAC1/118857595 [RAC1].
  RAC1/118857595 [RAC1] activates WASF1/WASF2.
  WASF1/WASF2 activates ACTR2 group (ACTR2, ACTR3, ACTR3B, ARPC5L, ARPC5, ARPC3, ARPC1A, ARPC1B, ARPC2, 118828153 [ACTR3], 118831888 [ACTR3], 118844482 [ARPC3], 118831191 [ARPC1A_B], 118857185 [ARPC1A_B]).
  ACTR2 group activates 118838371 [ACTB_G1].
  SRC activates HCLS1/CTTN/118845477 [CTTN] and PTK2.
  HCLS1/CTTN/118845477 [CTTN] activates DNM1/DNM3/DNM2.
  PTK2 activates BCAR1.
  BCAR1 phosphorylates PXN.
  PXN activates 118838371 [ACTB_G1].
  FN1 activates ITGA5/ITGB1.
  ITGA5/ITGB1 activates ILK.
  ILK phosphorylates PXN.
  ELMO1/ELMO2/ELMO3 activates DOCK1.
  WASL activates ACTR2 group.
  VCL activates 118838371 [ACTB_G1].

Genes:
  PIK3CD (118835812): phosphatidylinositol-4,5-bisphosphate 3-kinase catalytic subunit alpha/beta/delta [K00922; EC 2.7.1.153]
  PIK3CB (118838362): phosphatidylinositol-4,5-bisphosphate 3-kinase catalytic subunit alpha/beta/delta [K00922; EC 2.7.1.153]
  PIK3CA (118845776): phosphatidylinositol-4,5-bisphosphate 3-kinase catalytic subunit alpha/beta/delta [K00922; EC 2.7.1.153]
  DNM1 (118843164): dynamin 1/3 [K01528; EC 3.6.5.5]
  DNM3 (118845398): dynamin 1/3 [K01528; EC 3.6.5.5]
  CTNNB1 (118850041): catenin beta 1 [K02105]
  PIK3R2 (118829571): phosphoinositide-3-kinase regulatory subunit alpha/beta/delta [K02649]
  118848204: phosphoinositide-3-kinase regulatory subunit alpha/beta/delta [K02649]
  PIK3R1 (118852707): phosphoinositide-3-kinase regulatory subunit alpha/beta/delta [K02649]
  RAC1 (118834000): Ras-related C3 botulinum toxin substrate 1 [K04392]
  118857595: Ras-related C3 botulinum toxin substrate 1 [K04392]
  CRKL (118849697): C-crk adapter molecule crk [K04438]
  CRK (118856613): C-crk adapter molecule crk [K04438]
  CLTA (118834138): clathrin light chain A [K04644]
  CLTB (118841818): clathrin light chain B [K04645]
  CLTC (118848641): clathrin heavy chain [K04646]
  CLTCL1 (118855434): clathrin heavy chain [K04646]
  CBL (118837702): E3 ubiquitin-protein ligase CBL [K04707; EC 2.3.2.27]
  MET (118850072): proto-oncogene tyrosine-protein kinase Met [K05099; EC 2.7.10.1]
  118841911: cadherin 1, type 1, E-cadherin [K05689]
  CTNNA3 (118828125): catenin alpha [K05691]
  CTNNA1 (118843974): catenin alpha [K05691]
  118838371: actin, cytoplasmic 2-like [K05692]
  VCL (118828199): vinculin [K05700]
  SRC (118841931): tyrosine-protein kinase Src [K05704; EC 2.7.10.2]
  FN1 (118848489): fibronectin 1 [K05717]
  ITGB1 (118849907): integrin beta 1 [K05719]
  PTK2 (118833692): (RefSeq) focal adhesion kinase 1 isoform X1 [K05725; EC 2.7.10.2]
  BCAR1 (118843761): breast cancer anti-estrogen resistance 1 [K05726]
  WASF2 (118837924): WAS protein family, member 2 [K05748]
  WASF1 (118855923): WAS protein family, member 1 [K05753]
  ARPC5L (118841454): actin related protein 2/3 complex, subunit 5 [K05754]
  ARPC5 (118848373): actin related protein 2/3 complex, subunit 5 [K05754]
  118844482: actin related protein 2/3 complex, subunit 3 [K05756]
  ARPC3 (118850689): actin related protein 2/3 complex, subunit 3 [K05756]
  118831191: actin related protein 2/3 complex, subunit 1A/1B [K05757]
  ARPC1A (118834405): actin related protein 2/3 complex, subunit 1A/1B [K05757]
  ARPC1B (118834545): actin related protein 2/3 complex, subunit 1A/1B [K05757]
  118857185: actin related protein 2/3 complex, subunit 1A/1B [K05757]
  ARPC2 (118847709): actin related protein 2/3 complex, subunit 2 [K05758]
  PXN (118854894): paxillin [K05760]
  HCLS1 (118839338): cortactin [K06106]
  118845477: cortactin [K06106]
  CTTN (118853083): cortactin [K06106]
  ILK (118840388): integrin-linked kinase [K06272; EC 2.7.11.1]
  CAV1 (118852330): caveolin 1 [K06278]
  118833102: SHC-transforming protein 1-like [K06279]
  118844020: LOW QUALITY PROTEIN: SHC-transforming protein 1-like [K06279]
  SHC1 (118846389): SHC-transforming protein 1 isoform X1 [K06279]
  ITGA5 (118850448): integrin alpha 5 [K06484]
  GAB1 (118853103): GRB2-associated-binding protein 1 [K09593]
  ELMO1 (118831026): engulfment and cell motility protein 1 [K12366]
  CAV2 (118852383): caveolin 2 [K12958]
  CAV3 (118831701): caveolin 3 [K12959]
  DOCK1 (118828098): dedicator of cytokinesis protein 1 [K13708]
  MAD2L2 (118835808): mitotic spindle assembly checkpoint protein MAD2B [K13728]
  ARHGAP10 (118854295): Rho GTPase-activating protein 10 [K13736]
  SEPTIN1 (118852181): septin 1 [K13737]
  118857987: septin 1 [K13737]
  CD2AP (118856385): CD2-associated protein [K13738]
  ARHGEF26 (118846253): Rho guanine nucleotide exchange factor 26 [K13744]
  118846254: Rho guanine nucleotide exchange factor 26 [K13744]
  SEPTIN12 (118831741): septin 3/9/12 [K16938]
  SEPTIN9 (118845332): septin 3/9/12 [K16938]
  SEPTIN3 (118850561): septin 3/9/12 [K16938]
  118829033: septin 6/8/11 [K16939]
  SEPTIN6 (118832673): septin 6/8/11 [K16939]
  SEPTIN8 (118841879): septin 6/8/11 [K16939]
  SEPTIN11 (118852888): septin 6/8/11 [K16939]
  118833436: septin 2 [K16942]
  SEPTIN2 (118845750): septin 2 [K16942]
  ACTR2 (118841126): actin-related protein 2 [K17260]
  SHC2 (118858308): SHC-transforming protein 2 [K17447]
  SHC3 (118834894): SHC-transforming protein 3 [K17448]
  SHC4 (118828960): SHC-transforming protein 4 [K17449]
  118828153: actin-related protein 3 [K18584]
  118831888: actin-related protein 3 [K18584]
  ACTR3 (118837379): actin-related protein 3 [K18584]
  ACTR3B (118852206): actin-related protein 3 [K18584]
  ELMO2 (118844251): engulfment and cell motility protein 2 [K18985]
  ELMO3 (118841407): engulfment and cell motility protein 3 [K19241]
  DNM2 (118851272): dynamin 2 [K23484; EC 3.6.5.5]
  WASL (118850312): neural Wiskott-Aldrich syndrome protein [K23612]
